C5-Branched dibasic acid metabolism - Microbacterium plantarum
KEGG pathway mpln00660
Organism: Microbacterium plantarum (Prokaryotes > Bacteria > Actinomycetota > Microbacterium)
Derived from the reference map by orthology, which does not show that the pathway is active here.
Only part of this genome's gene assignments is listed here.
Class: Metabolism > Carbohydrate metabolism

Isoleucine biosynthesis, pyruvate => 2-oxobutanoate (module M00535, partly present)
1. Pyruvate => (R)-2-Methylmalate. Reaction R07399.
2. (R)-2-Methylmalate <=> 2-Methylmaleate. (R)-2-Methylmalate <=> 2-Methylmaleate + H2O (R03896, EC 4.2.1.35). Catalysed by 3-isopropylmalate/(R)-2-methylmalate dehydratase large subunit: leuC (VC184_06915); 3-isopropylmalate/(R)-2-methylmalate dehydratase small subunit: leuD (VC184_06920).
3. 2-Methylmaleate <=> D-erythro-3-Methylmalate. 2-Methylmaleate + H2O <=> D-erythro-3-Methylmalate (R03898, EC 4.2.1.35). Catalysed by 3-isopropylmalate/(R)-2-methylmalate dehydratase large subunit: leuC; 3-isopropylmalate/(R)-2-methylmalate dehydratase small subunit: leuD.
4. D-erythro-3-Methylmalate <=> 2-Oxobutanoate. 2-Oxobutanoate + CO2 + NADH + H+ <=> D-erythro-3-Methylmalate + NAD+ (R00994, EC 1.1.1.85). Catalysed by 3-isopropylmalate dehydrogenase: VC184_06785.

Further reactions
Pyruvate => (S)-2-Acetolactate. (S)-2-Acetolactate + CO2 <=> 2 Pyruvate (R00226, EC 2.2.1.6). Catalysed by acetolactate synthase I/II/III large subunit: VC184_02970, VC184_06740; acetolactate synthase I/III small subunit: ilvN (VC184_06745).
Itaconate <=> Itaconyl-CoA. ATP + Itaconate + CoA <=> ADP + Orthophosphate + Itaconyl-CoA (R02404, EC 6.2.1.5). Catalysed by succinyl-CoA synthetase alpha subunit: sucD (VC184_12755); succinyl-CoA synthetase beta subunit: sucC (VC184_12760).
